Organism: Mobiluncus curtisii ATCC 43063. Proteins placed by automatic annotation (unreviewed entries).

Sub-pathway: XMP from IMP
Step 1 of 1: IMP dehydrogenase (EC 1.1.1.205). Genes: guaB (HMPREF0573_11530, D6ZGU1)
  IMP + NAD(+) + H2O = XMP + NADH + H(+) [RHEA:11708]

Pathway: XMP biosynthesis via de novo pathway (purine metabolism) in Mobiluncus curtisii ATCC 43063.
